L-homocysteine biosynthesis in Roseinatronobacter bogoriensis subsp. barguzinensis

Class: Amino-acid biosynthesis. Proteins placed by automatic annotation (unreviewed entries).

Sub-pathway: L-homocysteine from S-adenosyl-L-homocysteine
Step 1 of 1: adenosylhomocysteinase (EC 3.13.2.1). Genes: ahcY (BG454_02680, A0A2K8K7I1)
  S-adenosyl-L-homocysteine + H2O = L-homocysteine + adenosine [RHEA:21708]
